Pathway: One carbon pool by folate - Paenimyroides ceti
KEGG pathway pcet00670
Organism: Paenimyroides ceti (Prokaryotes > Bacteria > Bacteroidota > Paenimyroides)
The steps and any description are KEGG's general ones. This genome's genes are matched to them by orthology.
Only part of this genome's gene assignments is listed here.
Class: Metabolism > Metabolism of cofactors and vitamins

Methionine degradation (module M00035, partly present)
1) L-Methionine => S-Adenosyl-L-methionine. Orthophosphate + Diphosphate + S-Adenosyl-L-methionine <=> ATP + L-Methionine + H2O (R00177, EC 2.5.1.6). Catalysed by S-adenosylmethionine synthetase: metK (ACKVMI_00140).
2) S-Adenosyl-L-methionine => S-Adenosyl-L-homocysteine. Reaction R04858.
3) S-Adenosyl-L-homocysteine => L-Homocysteine. S-Adenosyl-L-homocysteine + H2O <=> Adenosine + L-Homocysteine (R00192, EC 3.13.2.1). Catalysed by adenosylhomocysteinase: ahcY (ACKVMI_12510).
4) L-Serine + L-Homocysteine => L-Cystathionine. Reaction R01290.

Further reactions
Tetrahydrofolate <=> 5,10-Methylenetetrahydrofolate. 5,10-Methylenetetrahydrofolate + Glycine + H2O <=> Tetrahydrofolate + L-Serine (R00945, EC 2.1.2.1). Catalysed by glycine hydroxymethyltransferase: glyA (ACKVMI_14805).
Tetrahydrofolate <=> 5,10-Methylenetetrahydrofolate. [Protein]-S8-aminomethyldihydrolipoyllysine + Tetrahydrofolate <=> Dihydrolipoylprotein + 5,10-Methylenetetrahydrofolate + Ammonia (R04125, EC 2.1.2.10). Catalysed by glycine cleavage system T protein (aminomethyltransferase): gcvT (ACKVMI_14320).
5,10-Methenyltetrahydrofolate => Folinic acid. Folinic acid <=> 5,10-Methenyltetrahydrofolate + H2O (R02300, EC 2.1.2.10). Catalysed by glycine cleavage system T protein (aminomethyltransferase): gcvT.

Other genes on the map
lpdA (ACKVMI_00475): dihydrolipoyl dehydrogenase [K00382; EC 1.8.1.4]
lpdA (ACKVMI_06265): dihydrolipoyl dehydrogenase [K00382; EC 1.8.1.4]
